Murein Biosynthesis in Marinobacter persicus IBRC M 10445
Subsystem of EMBL GEMs Marinobacter persicus IBRC M 10445, a genome-scale metabolic model of Marinobacter persicus IBRC M 10445. It holds 12 reactions and 8 genes.
The model file names no subsystems; reactions are grouped by the subsystem or pathway that their identifiers have in BiGG, VMH, KEGG or MetaCyc, so a group may be only a fragment of its pathway.

reaction | equation | compartment | EC | gene rule | PMID
ACNPLYS: N-Acetylneuraminate pyruvate-lyase | N-Acetyl-D-mannosamine + H2O + Phosphoenolpyruvate → N-Acetylneuraminate + Phosphate | cytosol | 2.5.1.56 | WP_091700359.1 | -
MDDCP5pp: Murein D,D-carboxypeptidase (murein5p3p) (periplasm) | H2O + Two linked disacharide pentapeptide and tripeptide murein units (uncrosslinked, middle of chain) → D-Alanine + Two linked disacharide tetrapeptide and tripeptide murein units (uncrosslinked, middle of chain) | periplasm | 3.4.16.4 | WP_091703871.1 or WP_091704240.1 | -
MLDCP2Bpp: Murein L,D-carboxypeptidase (murein4p3p) (periplasm) | H2O + Two linked disacharide tetrapeptide and tripeptide murein units (uncrosslinked, middle of chain) → D-Alanine + Two linked disacharide tripeptide murein units (uncrosslinked, middle of chain) | periplasm | 3.4.17.13 | - | -
MPTG: Murein polymerizing transglycosylase | 2 Undecaprenyl-diphospho-N-acetylmuramoyl-(N-acetylglucosamine)-L-ala-D-glu-meso-2,6-diaminopimeloyl-D-ala-D-ala [cytosol] → 2 H+ [cytosol] + 2 Undecaprenyl diphosphate [cytosol] + Two linked disacharide pentapeptide murein units (uncrosslinked, middle of chain) [periplasm] | several | - | WP_091706002.1 or WP_091706486.1 or (WP_091706002.1 and WP_091706170.1) or (WP_091706170.1 and WP_091706486.1) | -
MCTP1App: Murein crosslinking transpeptidase 1A:(A2pm->D-ala) (periplasm) | Two linked disacharide pentapeptide murein units (uncrosslinked, middle of chain) → D-Alanine + Two disacharide linked murein units, pentapeptide crosslinked tetrapeptide (A2pm->D-ala) (middle of chain) | periplasm | - | WP_091704247.1 or WP_091704340.1 or WP_091706002.1 or WP_091706486.1 | -
MDDCP1pp: Murein D,D-carboxypeptidase (murein5px4p) (periplasm) | H2O + Two disacharide linked murein units, pentapeptide crosslinked tetrapeptide (A2pm->D-ala) (middle of chain) → D-Alanine + Two disacharide linked murein units, tetrapeptide corsslinked tetrapeptide (A2pm->D-ala) (middle of chain) | periplasm | 3.4.16.4 | WP_091703871.1 or WP_091704240.1 | -
MCTP1Bpp: Murein crosslinking transpeptidase 1B:(A2pm->A2pm) (periplasm) | Two linked disacharide pentapeptide murein units (uncrosslinked, middle of chain) → D-Alanyl-D-alanine + Two disacharide linked murein units, pentapeptide corsslinked tripeptide (A2pm->A2pm) (middle of chain) | periplasm | - | WP_091706002.1 or WP_091706486.1 | -
MDDCP3pp: Murein D,D-carboxypeptidase (murein5p5p) (periplasm) | H2O + Two linked disacharide pentapeptide murein units (uncrosslinked, middle of chain) → D-Alanine + Two linked disacharide pentapeptide and tetrapeptide murein units (uncrosslinked, middle of chain) | periplasm | 3.4.16.4 | WP_091703871.1 or WP_091704240.1 | -
MDDCP4pp: Murein D,D-carboxypeptidase (murein5p4p) (periplasm) | H2O + Two linked disacharide pentapeptide and tetrapeptide murein units (uncrosslinked, middle of chain) → D-Alanine + Two linked disacharide tetrapeptide murein units (uncrosslinked, middle of chain) | periplasm | 3.4.16.4 | WP_091703871.1 or WP_091704240.1 | -
MPTG2: Murein polymerizing transglycosylase 2 (three linked units) | Undecaprenyl-diphospho-N-acetylmuramoyl-(N-acetylglucosamine)-L-ala-D-glu-meso-2,6-diaminopimeloyl-D-ala-D-ala [cytosol] + Two linked disacharide pentapeptide murein units (uncrosslinked, middle of chain) [periplasm] → H+ [cytosol] + Undecaprenyl diphosphate [cytosol] + Three linked disacharide pentapeptide murein units (uncrosslinked, middle of chain) [periplasm] | several | - | WP_091706002.1 or WP_091706486.1 or (WP_091706002.1 and WP_091706170.1) or (WP_091706170.1 and WP_091706486.1) | -
MCTP2App: Murein crosslinking transpeptidase 1A:(A2pm->D-ala) (periplasm) | Three linked disacharide pentapeptide murein units (uncrosslinked, middle of chain) → 2 D-Alanine + Three disacharide linked murein units (pentapeptide crosslinked tetrapeptide (A2pm->D-ala) tetrapeptide corsslinked tetrapeptide (A2pm->D-ala)) (middle of chain) | periplasm | - | WP_091704247.1 or WP_091704340.1 or WP_091706002.1 or WP_091706486.1 | -
MDDCP2pp: Murein D,D-carboxypeptidase (murein5px4px4p) (periplasm) | H2O + Three disacharide linked murein units (pentapeptide crosslinked tetrapeptide (A2pm->D-ala) tetrapeptide corsslinked tetrapeptide (A2pm->D-ala)) (middle of chain) → D-Alanine + Three disacharide linked murein units (tetrapeptide crosslinked tetrapeptide (A2pm->D-ala) & tetrapeptide corsslinked tetrapeptide (A2pm->D-ala)) (middle of chain) | periplasm | 3.4.16.4 | WP_091703871.1 or WP_091704240.1 | -